PpGpp biosynthesis in Companilactobacillus tucceti DSM 20183

Class: Purine metabolism. Proteins placed by automatic annotation (unreviewed entries).

Sub-pathway: ppGpp from GTP
Step 1 of 2: GTP diphosphokinase (EC 2.7.6.5). Genes: FC72_GL001943 (A0A0R1IZN3)
  GTP + ATP = guanosine 3'-diphosphate 5'-triphosphate + AMP [RHEA:22088]

Not placed at a step:
Other members. Genes: FC72_GL001762 (A0A0R1J0E3), FC72_GL001799 (A0A0R1J0N3)
